Clusters of the STRING functional association network
Organism: Thermococcus nautili

Mixed, incl. Nop2p, and Calcium: BD01_0999 (Ribbon-helix-helix protein, copG family); BD01_1000 (Putative nucleic acid-binding protein, contains PIN domain); BD01_1001 (Hypothetical protein); BD01_1002 (tRNA and rRNA cytosine-C5-methylase); BD01_1003 (Hypothetical protein); rtcB (Hypothetical protein)
Mixed, incl. Protein of unknown function DUF47, and Phosphate transporter: BD01_1907 (Putative conserved protein, contains double-stranded beta-helix domain); BD01_1908 (Calcineurin superfamily metallophosphoesterase); BD01_1909 (Phosphate/sulfate permease); BD01_1910 (Phosphate transport regulator (distant PhoU-like protein)); BD01_1927 (Phosphate transport regulator (distant PhoU-like protein)); BD01_1929 (Hypothetical protein); BD01_1930 (rRNA methylase); BD01_1931 (Methylated DNA-protein cysteine methyltransferase); BD01_1932 (TPR repeat protein); BD01_1933 (CBS domain protein); BD01_1934 (Kef-type K+ transport systems, membrane components); BD01_1940 (Phosphate/sulfate permease)
Mixed, incl. tRNA nucleoside ribose methylation, and TPR repeat: BD01_1929 (Hypothetical protein); BD01_1930 (rRNA methylase); BD01_1931 (Methylated DNA-protein cysteine methyltransferase); BD01_1932 (TPR repeat protein); BD01_1933 (CBS domain protein); BD01_1934 (Kef-type K+ transport systems, membrane components)
Mixed, incl. Nucleotide-diphospho-sugar transferases, and External encapsulating structure organization: BD01_0025 (Mannose-1-phosphate guanylyltransferase); BD01_0152 (Mannosyl-3-phosphoglycerate synthase); BD01_0153 (Putative hydrolase (HAD superfamily)); BD01_0154 (Mannose-1-phosphate guanylyltransferase); BD01_0155 (Phosphomannomutase); BD01_0257 (Aldo/keto reductase, related to diketogulonate reductase); BD01_0329 (Sugar phosphate isomerase/epimerase); BD01_0351 (Hypothetical protein); BD01_0352 (COG1208); BD01_0353 (Bacitracin resistance protein BacA-like protein); BD01_0356 (Hypothetical protein); BD01_0357 (Putative nucleic acid-binding protein, contains PIN domain); BD01_0405 (UDP-N-acetylglucosamine 2-epimerase); BD01_0406 (UDP-N-acetyl-D-mannosaminuronate dehydrogenase); BD01_0407 (Uncharacterized protein conserved in archaea); BD01_0651 (Dehydrogenases with different specificities (related to short-chain al); BD01_0768 (Mannose-1-phosphate guanylyltransferase); BD01_1281 (UDP-N-acetylmuramyl pentapeptide phosphotransferase/UDP-N-acetylglucos); BD01_1282 (Glycosyltransferases involved in cell wall biogenesis); BD01_1283 (Hypothetical protein); BD01_1325 (Putative membrane-associated Zn-dependent proteases 1); BD01_1326 (Glycosyltransferase); BD01_1327 (Glycosyltransferase); BD01_1328 (Glycosyltransferase); BD01_1329 (Hypothetical protein); BD01_1330 (Glycosyltransferase); BD01_1331 (UDP-glucose pyrophosphorylase); BD01_1332 (Hypothetical protein); BD01_1333 (Putative UDP-glucose 6-dehydrogenase); BD01_1334 (Membrane protein involved in the export of O-antigen and teichoic acid); BD01_1335 (SAM-dependent methyltransferase); BD01_1336 (Uncharacterized protein, LmbE-like protein); BD01_1481 (Putative UDP-glucose 6-dehydrogenase); BD01_1482 (UDP-glucose pyrophosphorylase); BD01_1483 (Putative membrane protein, required for N-linked glycosylation); BD01_1484 (dTDP-glucose pyrophosphorylase); BD01_1485 (dTDP-D-glucose 4,6-dehydratase); BD01_1486 (dTDP-4-dehydrorhamnose 3,5-epimerase-related enzyme); BD01_1487 (dTDP-4-dehydrorhamnose reductase); BD01_1488 (GDP-D-mannose dehydratase); BD01_1489 (Membrane protein involved in the export of O-antigen and teichoic acid); BD01_1490 (Putative membrane protein); BD01_1491 (Glycosyltransferase); BD01_1492 (Glycosyltransferase); BD01_1493 (Glycosyltransferases involved in cell wall biogenesis); BD01_1647 (Glycosyltransferases involved in cell wall biogenesis); BD01_1648 (Putative dehydrogenase-related protein); BD01_1649 (Putative dehydrogenase-related protein); BD01_1950 (Uncharacterized protein conserved in archaea); BD01_1952 (Hypothetical protein); BD01_1953 (Sugar kinase, ribokinase family)
Mixed, incl. Amino sugar and nucleotide sugar metabolism, and Glycosylation: BD01_0025 (Mannose-1-phosphate guanylyltransferase); BD01_0152 (Mannosyl-3-phosphoglycerate synthase); BD01_0153 (Putative hydrolase (HAD superfamily)); BD01_0154 (Mannose-1-phosphate guanylyltransferase); BD01_0155 (Phosphomannomutase); BD01_0257 (Aldo/keto reductase, related to diketogulonate reductase); BD01_0329 (Sugar phosphate isomerase/epimerase); BD01_0405 (UDP-N-acetylglucosamine 2-epimerase); BD01_0406 (UDP-N-acetyl-D-mannosaminuronate dehydrogenase); BD01_0407 (Uncharacterized protein conserved in archaea); BD01_0651 (Dehydrogenases with different specificities (related to short-chain al); BD01_0768 (Mannose-1-phosphate guanylyltransferase); BD01_1281 (UDP-N-acetylmuramyl pentapeptide phosphotransferase/UDP-N-acetylglucos); BD01_1282 (Glycosyltransferases involved in cell wall biogenesis); BD01_1283 (Hypothetical protein); BD01_1325 (Putative membrane-associated Zn-dependent proteases 1); BD01_1326 (Glycosyltransferase); BD01_1327 (Glycosyltransferase); BD01_1328 (Glycosyltransferase); BD01_1329 (Hypothetical protein); BD01_1330 (Glycosyltransferase); BD01_1331 (UDP-glucose pyrophosphorylase); BD01_1332 (Hypothetical protein); BD01_1333 (Putative UDP-glucose 6-dehydrogenase); BD01_1334 (Membrane protein involved in the export of O-antigen and teichoic acid); BD01_1335 (SAM-dependent methyltransferase); BD01_1336 (Uncharacterized protein, LmbE-like protein); BD01_1481 (Putative UDP-glucose 6-dehydrogenase); BD01_1482 (UDP-glucose pyrophosphorylase); BD01_1483 (Putative membrane protein, required for N-linked glycosylation); BD01_1484 (dTDP-glucose pyrophosphorylase); BD01_1485 (dTDP-D-glucose 4,6-dehydratase); BD01_1486 (dTDP-4-dehydrorhamnose 3,5-epimerase-related enzyme); BD01_1487 (dTDP-4-dehydrorhamnose reductase); BD01_1488 (GDP-D-mannose dehydratase); BD01_1489 (Membrane protein involved in the export of O-antigen and teichoic acid); BD01_1490 (Putative membrane protein); BD01_1491 (Glycosyltransferase); BD01_1492 (Glycosyltransferase); BD01_1493 (Glycosyltransferases involved in cell wall biogenesis); BD01_1647 (Glycosyltransferases involved in cell wall biogenesis); BD01_1648 (Putative dehydrogenase-related protein); BD01_1649 (Putative dehydrogenase-related protein); BD01_1950 (Uncharacterized protein conserved in archaea); BD01_1952 (Hypothetical protein); BD01_1953 (Sugar kinase, ribokinase family)
Mixed, incl. Amino sugar and nucleotide sugar metabolism, and Protein glycosylation: BD01_0025 (Mannose-1-phosphate guanylyltransferase); BD01_0152 (Mannosyl-3-phosphoglycerate synthase); BD01_0153 (Putative hydrolase (HAD superfamily)); BD01_0154 (Mannose-1-phosphate guanylyltransferase); BD01_0155 (Phosphomannomutase); BD01_0405 (UDP-N-acetylglucosamine 2-epimerase); BD01_0406 (UDP-N-acetyl-D-mannosaminuronate dehydrogenase); BD01_0407 (Uncharacterized protein conserved in archaea); BD01_0768 (Mannose-1-phosphate guanylyltransferase); BD01_1281 (UDP-N-acetylmuramyl pentapeptide phosphotransferase/UDP-N-acetylglucos); BD01_1282 (Glycosyltransferases involved in cell wall biogenesis); BD01_1283 (Hypothetical protein); BD01_1325 (Putative membrane-associated Zn-dependent proteases 1); BD01_1326 (Glycosyltransferase); BD01_1327 (Glycosyltransferase); BD01_1328 (Glycosyltransferase); BD01_1329 (Hypothetical protein); BD01_1330 (Glycosyltransferase); BD01_1331 (UDP-glucose pyrophosphorylase); BD01_1332 (Hypothetical protein); BD01_1333 (Putative UDP-glucose 6-dehydrogenase); BD01_1334 (Membrane protein involved in the export of O-antigen and teichoic acid); BD01_1335 (SAM-dependent methyltransferase); BD01_1336 (Uncharacterized protein, LmbE-like protein); BD01_1481 (Putative UDP-glucose 6-dehydrogenase); BD01_1482 (UDP-glucose pyrophosphorylase); BD01_1483 (Putative membrane protein, required for N-linked glycosylation); BD01_1484 (dTDP-glucose pyrophosphorylase); BD01_1485 (dTDP-D-glucose 4,6-dehydratase); BD01_1486 (dTDP-4-dehydrorhamnose 3,5-epimerase-related enzyme); BD01_1487 (dTDP-4-dehydrorhamnose reductase); BD01_1488 (GDP-D-mannose dehydratase); BD01_1489 (Membrane protein involved in the export of O-antigen and teichoic acid); BD01_1490 (Putative membrane protein); BD01_1491 (Glycosyltransferase); BD01_1492 (Glycosyltransferase); BD01_1493 (Glycosyltransferases involved in cell wall biogenesis)
Mixed, incl. Amino sugar and nucleotide sugar metabolism, and S-layer organization: BD01_0025 (Mannose-1-phosphate guanylyltransferase); BD01_0152 (Mannosyl-3-phosphoglycerate synthase); BD01_0153 (Putative hydrolase (HAD superfamily)); BD01_0154 (Mannose-1-phosphate guanylyltransferase); BD01_0155 (Phosphomannomutase); BD01_0405 (UDP-N-acetylglucosamine 2-epimerase); BD01_0406 (UDP-N-acetyl-D-mannosaminuronate dehydrogenase); BD01_0407 (Uncharacterized protein conserved in archaea); BD01_0768 (Mannose-1-phosphate guanylyltransferase); BD01_1281 (UDP-N-acetylmuramyl pentapeptide phosphotransferase/UDP-N-acetylglucos); BD01_1325 (Putative membrane-associated Zn-dependent proteases 1); BD01_1326 (Glycosyltransferase); BD01_1327 (Glycosyltransferase); BD01_1328 (Glycosyltransferase); BD01_1331 (UDP-glucose pyrophosphorylase); BD01_1332 (Hypothetical protein); BD01_1333 (Putative UDP-glucose 6-dehydrogenase); BD01_1334 (Membrane protein involved in the export of O-antigen and teichoic acid); BD01_1481 (Putative UDP-glucose 6-dehydrogenase); BD01_1482 (UDP-glucose pyrophosphorylase); BD01_1483 (Putative membrane protein, required for N-linked glycosylation); BD01_1484 (dTDP-glucose pyrophosphorylase); BD01_1485 (dTDP-D-glucose 4,6-dehydratase); BD01_1486 (dTDP-4-dehydrorhamnose 3,5-epimerase-related enzyme); BD01_1487 (dTDP-4-dehydrorhamnose reductase); BD01_1488 (GDP-D-mannose dehydratase); BD01_1489 (Membrane protein involved in the export of O-antigen and teichoic acid); BD01_1490 (Putative membrane protein); BD01_1491 (Glycosyltransferase); BD01_1492 (Glycosyltransferase); BD01_1493 (Glycosyltransferases involved in cell wall biogenesis)
Amino sugar and nucleotide sugar metabolism, and Polyketide sugar unit biosynthesis: BD01_0025 (Mannose-1-phosphate guanylyltransferase); BD01_0152 (Mannosyl-3-phosphoglycerate synthase); BD01_0153 (Putative hydrolase (HAD superfamily)); BD01_0154 (Mannose-1-phosphate guanylyltransferase); BD01_0155 (Phosphomannomutase); BD01_0405 (UDP-N-acetylglucosamine 2-epimerase); BD01_0406 (UDP-N-acetyl-D-mannosaminuronate dehydrogenase); BD01_0407 (Uncharacterized protein conserved in archaea); BD01_0768 (Mannose-1-phosphate guanylyltransferase); BD01_1281 (UDP-N-acetylmuramyl pentapeptide phosphotransferase/UDP-N-acetylglucos); BD01_1331 (UDP-glucose pyrophosphorylase); BD01_1332 (Hypothetical protein); BD01_1333 (Putative UDP-glucose 6-dehydrogenase); BD01_1334 (Membrane protein involved in the export of O-antigen and teichoic acid); BD01_1481 (Putative UDP-glucose 6-dehydrogenase); BD01_1482 (UDP-glucose pyrophosphorylase); BD01_1483 (Putative membrane protein, required for N-linked glycosylation); BD01_1484 (dTDP-glucose pyrophosphorylase); BD01_1485 (dTDP-D-glucose 4,6-dehydratase); BD01_1486 (dTDP-4-dehydrorhamnose 3,5-epimerase-related enzyme); BD01_1487 (dTDP-4-dehydrorhamnose reductase); BD01_1488 (GDP-D-mannose dehydratase); BD01_1489 (Membrane protein involved in the export of O-antigen and teichoic acid)
Mixed, incl. Nucleotide-sugar metabolic process, and Polysaccharide biosynthesis protein: BD01_0405 (UDP-N-acetylglucosamine 2-epimerase); BD01_0406 (UDP-N-acetyl-D-mannosaminuronate dehydrogenase); BD01_0407 (Uncharacterized protein conserved in archaea); BD01_1281 (UDP-N-acetylmuramyl pentapeptide phosphotransferase/UDP-N-acetylglucos); BD01_1331 (UDP-glucose pyrophosphorylase); BD01_1333 (Putative UDP-glucose 6-dehydrogenase); BD01_1334 (Membrane protein involved in the export of O-antigen and teichoic acid); BD01_1481 (Putative UDP-glucose 6-dehydrogenase); BD01_1482 (UDP-glucose pyrophosphorylase); BD01_1483 (Putative membrane protein, required for N-linked glycosylation); BD01_1484 (dTDP-glucose pyrophosphorylase); BD01_1485 (dTDP-D-glucose 4,6-dehydratase); BD01_1486 (dTDP-4-dehydrorhamnose 3,5-epimerase-related enzyme); BD01_1487 (dTDP-4-dehydrorhamnose reductase); BD01_1489 (Membrane protein involved in the export of O-antigen and teichoic acid)
Pentose and glucuronate interconversions, and Polyketide sugar unit biosynthesis: BD01_1331 (UDP-glucose pyrophosphorylase); BD01_1333 (Putative UDP-glucose 6-dehydrogenase); BD01_1334 (Membrane protein involved in the export of O-antigen and teichoic acid); BD01_1481 (Putative UDP-glucose 6-dehydrogenase); BD01_1482 (UDP-glucose pyrophosphorylase); BD01_1484 (dTDP-glucose pyrophosphorylase); BD01_1485 (dTDP-D-glucose 4,6-dehydratase); BD01_1486 (dTDP-4-dehydrorhamnose 3,5-epimerase-related enzyme); BD01_1487 (dTDP-4-dehydrorhamnose reductase); BD01_1489 (Membrane protein involved in the export of O-antigen and teichoic acid)
Polyketide sugar unit biosynthesis: BD01_1484 (dTDP-glucose pyrophosphorylase); BD01_1485 (dTDP-D-glucose 4,6-dehydratase); BD01_1486 (dTDP-4-dehydrorhamnose 3,5-epimerase-related enzyme); BD01_1487 (dTDP-4-dehydrorhamnose reductase); BD01_1489 (Membrane protein involved in the export of O-antigen and teichoic acid)
Fructose and mannose metabolism: BD01_0025 (Mannose-1-phosphate guanylyltransferase); BD01_0154 (Mannose-1-phosphate guanylyltransferase); BD01_0155 (Phosphomannomutase); BD01_0768 (Mannose-1-phosphate guanylyltransferase); BD01_1488 (GDP-D-mannose dehydratase)
Mixed, incl. Gfo/Idh/MocA-like oxidoreductase, C-terminal, and Fatty acid metabolism: BD01_0257 (Aldo/keto reductase, related to diketogulonate reductase); BD01_0329 (Sugar phosphate isomerase/epimerase); BD01_0651 (Dehydrogenases with different specificities (related to short-chain al); BD01_1647 (Glycosyltransferases involved in cell wall biogenesis); BD01_1648 (Putative dehydrogenase-related protein); BD01_1649 (Putative dehydrogenase-related protein)
Mixed, incl. Putative antitoxin VapB3-like, and UDP-N-acetylglucosamine metabolic process: BD01_0351 (Hypothetical protein); BD01_0352 (COG1208); BD01_0353 (Bacitracin resistance protein BacA-like protein); BD01_0356 (Hypothetical protein); BD01_0357 (Putative nucleic acid-binding protein, contains PIN domain)
Mixed, incl. Inorganic anion transmembrane transport, and External encapsulating structure organization: BD01_0283 (Chloride channel protein EriC); BD01_0284 (Hypothetical protein); BD01_0285 (Hypothetical protein); BD01_0286 (Transcription regulator, SpoVT/AbrB family); thiL (Thiamine monophosphate kinase); BD01_0288 (Putative integral membrane protein); BD01_0289 (Glycosyltransferase); BD01_0290 (Putative xylanase/chitin deacetylase); BD01_0292 (Hypothetical protein); BD01_0293 (S-layer protein precursor); BD01_0294 (Putative membrane protein, conserved); tgtA (Queuine/archaeosine tRNA-ribosyltransferase); BD01_0734 (Phosphate/sulfate permease); BD01_0735 (Glycosyltransferase, probably involved in cell wall biogenesis); BD01_0736 (Putative acetyltransferase); BD01_0737 (DEAD-box ATP dependent DNA helicase)
Mixed, incl. S-layer, and Chloride transport: BD01_0283 (Chloride channel protein EriC); BD01_0284 (Hypothetical protein); BD01_0285 (Hypothetical protein); BD01_0286 (Transcription regulator, SpoVT/AbrB family); thiL (Thiamine monophosphate kinase); BD01_0288 (Putative integral membrane protein); BD01_0289 (Glycosyltransferase); BD01_0292 (Hypothetical protein); BD01_0293 (S-layer protein precursor); BD01_0294 (Putative membrane protein, conserved)
Mixed, incl. Response to antibiotic, and Glycosyl transferase 4-like: BD01_0286 (Transcription regulator, SpoVT/AbrB family); thiL (Thiamine monophosphate kinase); BD01_0288 (Putative integral membrane protein); BD01_0289 (Glycosyltransferase); BD01_0292 (Hypothetical protein)
Mixed, incl. Glycosidase, and DEAD/H associated: BD01_0290 (Putative xylanase/chitin deacetylase); tgtA (Queuine/archaeosine tRNA-ribosyltransferase); BD01_0734 (Phosphate/sulfate permease); BD01_0735 (Glycosyltransferase, probably involved in cell wall biogenesis); BD01_0736 (Putative acetyltransferase); BD01_0737 (DEAD-box ATP dependent DNA helicase)
Mixed, incl. Protein lipidation, and Peptidase family M28: BD01_1998 (Hypothetical protein); BD01_2000 (Glycosyltransferases involved in cell wall biogenesis); BD01_2001 (RecA-superfamily ATPases implicated in signal transduction); BD01_2002 (Hypothetical protein); BD01_2003 (Putative aminopeptidase)
Mostly uncharacterized, incl. GMP salvage, and RNA ligase activity: BD01_1465 (2'-5' RNA ligase); BD01_1466 (Putative phosphoribosyltransferase); BD01_1467 (Hypothetical protein); BD01_1468 (Hypothetical protein); BD01_1470 (Hypothetical protein); BD01_1471 (Putative sugar phosphatases of the HAD superfamily); BD01_1472 (Hypothetical protein); BD01_1473 (Putative membrane protein); BD01_1474 (Hypothetical protein); BD01_1475 (Hypothetical protein); BD01_1476 (Hypothetical protein); BD01_1477 (Hypothetical protein); BD01_1478 (MoxR-like ATPase); BD01_1479 (Putative conserved protein (some members containing a von Willebrand f); BD01_1480 (Hypothetical protein)
Mixed, incl. Domain of unknown function DUF4350, and Von Willebrand factor A-like domain superfamily: BD01_1473 (Putative membrane protein); BD01_1474 (Hypothetical protein); BD01_1475 (Hypothetical protein); BD01_1476 (Hypothetical protein); BD01_1477 (Hypothetical protein); BD01_1478 (MoxR-like ATPase); BD01_1479 (Putative conserved protein (some members containing a von Willebrand f); BD01_1480 (Hypothetical protein)
Mixed, incl. AI-2E family transporter, and Cytochrome complex assembly: BD01_0326 (Putative permease); BD01_0327 (Hypothetical protein); BD01_0328 (Periplasmic serine proteases (ClpP class)); BD01_0374 (Hypothetical protein); BD01_0375 (Hypothetical protein); BD01_0376 (Thiol-disulfide isomerase and thioredoxins); BD01_0377 (Cytochrome c biogenesis protein)
Mixed, incl. Cysteine and methionine metabolism, and Arginine and proline metabolism: BD01_0221 (Arginase/agmatinase/formimionoglutamate hydrolase, arginase family); BD01_0281 (Arginase/agmatinase/formimionoglutamate hydrolase, arginase family); BD01_0728 (Cytosine deaminase-related metal-dependent hydrolase); BD01_0895 (Putative translation initiation factor 2B subunit, eIF-2B alpha/beta/d); speH (S-adenosylmethionine decarboxylase); BD01_1435 (Hypothetical protein); BD01_1436 (Ribosomal protein L11 methyltransferase, putative); BD01_1561 (Ribulose-5-phosphate 4-epimerase-related epimerase and aldolase); BD01_1562 (Hypothetical protein); BD01_1564 (Transcriptional regulators); BD01_1565 (SAM-dependent methyltransferases related to tRNA (uracil-5-)-methyltra); BD01_1566 (Hypothetical protein); BD01_1567 (ATPases involved in chromosome partitioning); pdaD (Hypothetical protein); speE (Spermidine synthase); BD01_1808 (Putative phosphatase-like protein, C-terminal domain of histone macroH); BD01_1809 (Hypothetical protein); mtaD (Cytosine deaminase-related metal-dependent hydrolase); BD01_1811 (Putative solute binding protein); mtnP (Purine nucleoside phosphorylase); BD01_1813 (Archaeal enzymes of ATP-grasp superfamily); BD01_1814 (Transposase); BD01_1815 (Hypothetical protein); BD01_2207 (Hypothetical protein); BD01_2208 (Adenine/guanine phosphoribosyltransferase-related PRPP-binding protein); BD01_2209 (Putative Fe-S-cluster oxidoreductase); BD01_2210 (Transcriptional regulators); BD01_2212 (Hypothetical protein); BD01_2213 (Hypothetical protein); BD01_2214 (Hypothetical protein); BD01_2215 (Hypothetical protein); BD01_2216 (Purine nucleoside phosphorylase); BD01_2217 (Putative NAD(FAD)-dependent dehydrogenase)
Mixed, incl. Cysteine and methionine metabolism, and Arginine and proline metabolism: BD01_0221 (Arginase/agmatinase/formimionoglutamate hydrolase, arginase family); BD01_0281 (Arginase/agmatinase/formimionoglutamate hydrolase, arginase family); BD01_0728 (Cytosine deaminase-related metal-dependent hydrolase); BD01_0895 (Putative translation initiation factor 2B subunit, eIF-2B alpha/beta/d); speH (S-adenosylmethionine decarboxylase); pdaD (Hypothetical protein); speE (Spermidine synthase); BD01_1808 (Putative phosphatase-like protein, C-terminal domain of histone macroH); BD01_1809 (Hypothetical protein); mtaD (Cytosine deaminase-related metal-dependent hydrolase); BD01_1811 (Putative solute binding protein); mtnP (Purine nucleoside phosphorylase); BD01_1813 (Archaeal enzymes of ATP-grasp superfamily); BD01_1814 (Transposase); BD01_1815 (Hypothetical protein); BD01_2207 (Hypothetical protein); BD01_2208 (Adenine/guanine phosphoribosyltransferase-related PRPP-binding protein); BD01_2209 (Putative Fe-S-cluster oxidoreductase); BD01_2210 (Transcriptional regulators); BD01_2212 (Hypothetical protein); BD01_2213 (Hypothetical protein); BD01_2214 (Hypothetical protein); BD01_2215 (Hypothetical protein); BD01_2216 (Purine nucleoside phosphorylase); BD01_2217 (Putative NAD(FAD)-dependent dehydrogenase)
Arginine and proline metabolism, and Cysteine and methionine metabolism: BD01_0221 (Arginase/agmatinase/formimionoglutamate hydrolase, arginase family); BD01_0281 (Arginase/agmatinase/formimionoglutamate hydrolase, arginase family); BD01_0728 (Cytosine deaminase-related metal-dependent hydrolase); BD01_0895 (Putative translation initiation factor 2B subunit, eIF-2B alpha/beta/d); speH (S-adenosylmethionine decarboxylase); pdaD (Hypothetical protein); speE (Spermidine synthase); BD01_1808 (Putative phosphatase-like protein, C-terminal domain of histone macroH); BD01_1809 (Hypothetical protein); mtaD (Cytosine deaminase-related metal-dependent hydrolase); BD01_1811 (Putative solute binding protein); mtnP (Purine nucleoside phosphorylase); BD01_1813 (Archaeal enzymes of ATP-grasp superfamily); BD01_1814 (Transposase); BD01_1815 (Hypothetical protein); BD01_2216 (Purine nucleoside phosphorylase)
Arginine and proline metabolism, and Amino acid salvage: BD01_0221 (Arginase/agmatinase/formimionoglutamate hydrolase, arginase family); BD01_0281 (Arginase/agmatinase/formimionoglutamate hydrolase, arginase family); BD01_0728 (Cytosine deaminase-related metal-dependent hydrolase); BD01_0895 (Putative translation initiation factor 2B subunit, eIF-2B alpha/beta/d); speH (S-adenosylmethionine decarboxylase); pdaD (Hypothetical protein); speE (Spermidine synthase); mtaD (Cytosine deaminase-related metal-dependent hydrolase); mtnP (Purine nucleoside phosphorylase); BD01_2216 (Purine nucleoside phosphorylase)
Arginine and proline metabolism: BD01_0221 (Arginase/agmatinase/formimionoglutamate hydrolase, arginase family); BD01_0281 (Arginase/agmatinase/formimionoglutamate hydrolase, arginase family); speH (S-adenosylmethionine decarboxylase); pdaD (Hypothetical protein); speE (Spermidine synthase)
Amino acid salvage, and Amidohydrolase family: BD01_0728 (Cytosine deaminase-related metal-dependent hydrolase); BD01_0895 (Putative translation initiation factor 2B subunit, eIF-2B alpha/beta/d); mtaD (Cytosine deaminase-related metal-dependent hydrolase); mtnP (Purine nucleoside phosphorylase); BD01_2216 (Purine nucleoside phosphorylase)
Mixed, incl. PAC2 family, and Fibronectin type 3 domain: BD01_1808 (Putative phosphatase-like protein, C-terminal domain of histone macroH); BD01_1809 (Hypothetical protein); BD01_1811 (Putative solute binding protein); BD01_1813 (Archaeal enzymes of ATP-grasp superfamily); BD01_1814 (Transposase); BD01_1815 (Hypothetical protein)
Mixed, incl. Oxidoreductase activity, acting on the CH-NH group of donors, and Tetratricopeptide-like helical domain superfamily: BD01_2212 (Hypothetical protein); BD01_2213 (Hypothetical protein); BD01_2214 (Hypothetical protein); BD01_2215 (Hypothetical protein); BD01_2217 (Putative NAD(FAD)-dependent dehydrogenase)
Mixed, incl. Pentose catabolic process, and (Uracil-5)-methyltransferase family: BD01_1561 (Ribulose-5-phosphate 4-epimerase-related epimerase and aldolase); BD01_1562 (Hypothetical protein); BD01_1564 (Transcriptional regulators); BD01_1565 (SAM-dependent methyltransferases related to tRNA (uracil-5-)-methyltra); BD01_1566 (Hypothetical protein); BD01_1567 (ATPases involved in chromosome partitioning)
